EMBL GEMs Sulfitobacter guttiformis KCTC 32187: Inorganic Ion Transport and Metabolism
Organism: Sulfitobacter guttiformis KCTC 32187
32 reactions and 25 genes.
The model file names no subsystems; reactions are grouped by the subsystem or pathway that their identifiers have in BiGG, VMH, KEGG or MetaCyc, so a group may be only a fragment of its pathway.

1. Calcium / sodium antiporter (1:1)
   Calcium [cytosol] + Sodium [periplasm] ⇌ Sodium [cytosol] + Calcium [periplasm]
   Genes: WP_025063105.1

2. Chloride transport out via proton antiport (2:1) (periplasm)
   H+ [cytosol] + 2 Chloride [periplasm] → 2 Chloride [cytosol] + H+ [periplasm]

3. Cobalt (Co+2) transport out via proton antiport (periplasm)
   Co2+ [cytosol] + H+ [periplasm] → H+ [cytosol] + Co2+ [periplasm]
   Genes: WP_025061762.1

4. Cuprous Oxidase (Cu+1), EC 1.16.3
   4 Cu+ + 4 H+ + O2 → 4 Cu2+ + 2 H2O  (periplasm)
   Genes: WP_025061290.1 or WP_025063794.1

5. Copper transport in via permease (no H+)
   Cu2+ [periplasm] → Cu2+ [cytosol]

6. Copper (Cu+2) ABC transporter (periplasm), EC 3.6.3.4
   ATP [cytosol] + Cu2+ [cytosol] + H2O [cytosol] → ADP [cytosol] + H+ [cytosol] + Phosphate [cytosol] + Cu2+ [periplasm]
   Genes: WP_025061594.1

7. FMNH2-dependent monooxygenase (butanesulfonate), EC 1.14.14.5
   Butanesulfonate + Reduced FMN + O2 → Butanal + FMN + H+ + H2O + Sulfite  (cytosol)

8. Fe-enterobactin transport via ABC system (periplasm), EC 3.6.3.34
   ATP [cytosol] + H2O [cytosol] + Fe-enterobactin [periplasm] → ADP [cytosol] + Fe-enterobactin [cytosol] + H+ [cytosol] + Phosphate [cytosol]

9. Fe-enterobactin reduction (Fe(III)-unloading)
   2 Fe-enterobactin + Reduced FMN → 2 Enterochelin + 2 Fe2+ + FMN + 2 H+  (cytosol)

10. Enterochelin transport (secretion periplasm)
   Enterochelin [periplasm] + H+ [periplasm] → H+ [cytosol] + Enterochelin [extracellular space]
   Genes: WP_025062883.1

11. Ferroxidase, EC 1.16.3.1
   4 Fe2+ + 4 H+ + O2 → 4 Fe3+ + 2 H2O  (periplasm)
   Genes: WP_025061290.1 or WP_025063794.1

12. Iron (III) transport via ABC system (periplasm to cytoplasm), EC 3.6.3.30
   ATP [cytosol] + H2O [cytosol] + Fe3+ [periplasm] → ADP [cytosol] + Fe3+ [cytosol] + H+ [cytosol] + Phosphate [cytosol]
   Genes: WP_025061069.1 and WP_025062616.1 and WP_025064297.1

13. Magnesium (Mg+2) transport in/out via proton antiport (periplasm)
   2 H+ [cytosol] + Magnesium [periplasm] ⇌ Magnesium [cytosol] + 2 H+ [periplasm]

14. Molybdate transport via ABC system (periplasm), EC 3.6.3.29
   ATP [cytosol] + H2O [cytosol] + Molybdate [periplasm] → ADP [cytosol] + H+ [cytosol] + Molybdate [cytosol] + Phosphate [cytosol]
   Genes: WP_025062978.1 and WP_025062979.1 and WP_025062980.1

15. Sodium transport out via proton antiport (cytoplasm to periplasm)
   Sodium [cytosol] + H+ [periplasm] → H+ [cytosol] + Sodium [periplasm]
   Genes: WP_025060981.1 or WP_025062091.1

16. Ammonia reversible transport (periplasm)
   Ammonium [periplasm] ⇌ Ammonium [cytosol]
   Genes: none (spontaneous)

17. Nickle (Ni+2) transport out via proton antiport (periplasm)
   Nickel [cytosol] + H+ [periplasm] → H+ [cytosol] + Nickel [periplasm]
   Genes: WP_025061762.1

18. Nitrite transport in via proton symport, reversible (periplasm)
   H+ [periplasm] + Nitrite [periplasm] ⇌ H+ [cytosol] + Nitrite [cytosol]

19. O2 transport via diffusion (periplasm)
   O2 [periplasm] ⇌ O2 [cytosol]
   Genes: none (spontaneous)

20. Salmochelin S4 Fe III transport via ABC system periplasm
   ATP [cytosol] + H2O [cytosol] + Salmochelin-S4-Fe-III [periplasm] → ADP [cytosol] + H+ [cytosol] + Phosphate [cytosol] + Salmochelin-S4-Fe-III [cytosol]

21. Salmochelin S4 Fe III reduction Fe III unloading
   Reduced FMN + 2 Salmochelin-S4-Fe-III → 2 Fe2+ + FMN + 2 H+ + 2 Salmochelin-S4  (cytosol)

22. Salmochelin S4 transport secretion periplasm
   H+ [periplasm] + Salmochelin-S4 [periplasm] → H+ [cytosol] + Salmochelin-S4 [extracellular space]

23. Sulfate transport in via proton symport (periplasm to cytoplasm)
   H+ [periplasm] + Sulfate [periplasm] → H+ [cytosol] + Sulfate [cytosol]
   Genes: WP_084273592.1

24. Sulfate transport via ABC system (periplasm), EC 3.6.3.25
   ATP [cytosol] + H2O [cytosol] + Sulfate [periplasm] → ADP [cytosol] + H+ [cytosol] + Phosphate [cytosol] + Sulfate [cytosol]
   Genes: WP_025062978.1 and WP_025062979.1 and WP_025062980.1

25. Cadmium (Cd+2) transport out via proton antiport (periplasm)
   Cadmium [cytosol] + H+ [periplasm] → H+ [cytosol] + Cadmium [periplasm]
   Genes: WP_025061762.1

26. Cadmium (+2) transport in via permease (no H+)
   Cadmium [periplasm] → Cadmium [cytosol]

27. Potassium transport in via proton symport (periplasm)
   H+ [periplasm] + Potassium [periplasm] → H+ [cytosol] + Potassium [cytosol]
   Genes: WP_025062055.1 or (WP_025061538.1 and WP_025062055.1)

28. Potassium transport out via proton antiport (periplasm)
   Potassium [cytosol] + H+ [periplasm] → H+ [cytosol] + Potassium [periplasm]
   Genes: WP_025060981.1 or WP_025062778.1

29. Manganese (Mn+2) transport out via proton antiport (periplasm)
   Mn2+ [cytosol] + H+ [periplasm] → H+ [cytosol] + Mn2+ [periplasm]
   Genes: WP_025061762.1

30. Manganese Mn2 transport via ABC system periplasm, EC 3.6.3.35
   ATP [cytosol] + H2O [cytosol] + Mn2+ [periplasm] → ADP [cytosol] + H+ [cytosol] + Mn2+ [cytosol] + Phosphate [cytosol]
   Genes: WP_025064104.1 and WP_025064105.1 and WP_025064106.1 and WP_025064107.1

31. Zinc (Zn+2) transport out via proton antiport (periplasm)
   Zinc [cytosol] + H+ [periplasm] → H+ [cytosol] + Zinc [periplasm]
   Genes: WP_025061762.1

32. Zinc (Zn+2) transport via ABC system (periplasm), EC 3.6.3.5
   ATP [cytosol] + H2O [cytosol] + Zinc [periplasm] → ADP [cytosol] + H+ [cytosol] + Phosphate [cytosol] + Zinc [cytosol]
   Genes: WP_025062403.1 and WP_025062404.1 and WP_084273589.1